Reproductive structure development

Organism: Arabidopsis halleri
Source: Plant Reactome R-AHA-9031669; GO: reproductive structure development (GO:0048608)

Inferred computationally, by protein orthology, from the curated rice pathway; names of forms and residue numbers follow that pathway's proteins.

Part of: Growth and developmental processes
Contains the pathways:
- Reproductive meristem phase change
- Flower development
- Inflorescence development
- Anther and pollen development
- Seed development

Participating genes (sub-pathways included) (147): g00015, g00166, g00185, g00187, g00401, g00538, g01046, g01074, g01342, g01603, g01958, g02040, g02055, g02085, g02230, g02284, g02515, g02534, g02585, g02595, g02800, g02939, g03044, g03186, g03230, g03285, g03294, g03539, g03544, g03735, g03815, g03824, g03838, g04109, g04204, g04216, g04335, g04382, g04592, g04680, g04719, g04924, g05066, g05287, g05516, g05777, g05840, g06225, g06562, g07069, g07108, g07141, g07382, g07390, g07423, g07720, g07915, g08345, g08424, g08577, g09021, g09033, g09298, g09358, g09777, g10006, g10382, g10384, g10477, g10511, g11021, g11117, g11225, g11235, g11684, g12042, g12191, g12560, g12916, g13147, g13681, g13698, g13864, g13914, g13927, g14057, g14257, g14524, g14963, g15063, g15354, g15370, g15380, g15466, g15555, g15746, g15818, g15829, g15902, g16242, g16509, g16538, g16715, g16823, g17179, g17331, g17370, g17393, g17621, g17747, g18259, g18710, g19545, g20041, g20780, g20965, g21953, g22291, g22601, g22663, g22670, g22894, g23115, g23135, g23202, g23406, g23722, g23786, g23828, g23967, g25055, g25298, g25751, g25920, g26068, g26210, g26259, g26603, g26647, g27409, g28783, g28973, g29265, g29367, g30208, g30350, g31807